Isoleucine, leucine, valine biosynthesis in Oerskovia KBS0722

Genome GCF_005937995.2 (Actinomycetota); 10 of 11 orthologous groups present.

- IlvA, Threonine deaminase (COG1171; EC 4.3.1.19): FFI11_RS07390 (WP_138825916.1, 314 aa), FFI11_RS18470 (WP_138827239.1, 388 aa)
  L-threonine = 2-oxobutanoate + NH4(+)
- IlvB, Acetolactate synthase large subunit (COG0028; EC 2.2.1.6): FFI11_RS05240 (WP_138826611.1, 595 aa), FFI11_RS17115 (WP_138823692.1, 639 aa)
  2 pyruvate + H(+) = (2S)-2-acetolactate + CO2
- IlvH, Acetolactate synthase small subunit (COG0440; EC 2.2.1.6): FFI11_RS17110 (WP_138823694.1, 174 aa)
  2 pyruvate + H(+) = (2S)-2-acetolactate + CO2
- IlvC, Ketol-acid reductoisomerase (COG0059; EC 1.1.1.86): FFI11_RS17105 (WP_138823696.1, 342 aa)
  (1) (2R)-2,3-dihydroxy-3-methylbutanoate + NADP(+) = (2S)-2-acetolactate + NADPH + H(+). (2) (2R,3R)-2,3-dihydroxy-3-methylpentanoate + NADP(+) = (S)-2-ethyl-2-hydroxy-3-oxobutanoate + NADPH + H(+)
- IlvD, Dihydroxyacid dehydratase (COG0129; EC 4.2.1.9): FFI11_RS17140 (WP_138823683.1, 566 aa), FFI11_RS17150 (WP_138823679.1, 620 aa)
  (2R)-2,3-dihydroxy-3-methylbutanoate = 3-methyl-2-oxobutanoate + H2O
- LeuA, Isopropylmalate synthase (COG0119; EC 2.3.3.13): FFI11_RS11950 (WP_138824687.1, 612 aa), FFI11_RS15605 (WP_138827310.1, 592 aa), FFI11_RS17075 (WP_138823706.1, 554 aa)
  3-methyl-2-oxobutanoate + acetyl-CoA + H2O = (2S)-2-isopropylmalate + CoA + H(+)
- LeuC, 3-isopropylmalate dehydratase large subunit (COG0065; EC 4.2.1.33): FFI11_RS10005 (WP_138825119.1, 493 aa)
  (2R,3S)-3-isopropylmalate = (2S)-2-isopropylmalate
- LeuD, 3-isopropylmalate dehydratase small subunit (COG0066; EC 4.2.1.33): FFI11_RS10010 (WP_138825117.1, 212 aa)
  (2R,3S)-3-isopropylmalate = (2S)-2-isopropylmalate
- IlvE, Branched-chain amino acid aminotransferase (COG0115; EC 2.6.1.42): FFI11_RS14235 (WP_138824327.1, 288 aa), FFI11_RS17085 (WP_138823704.1, 376 aa)
  L-leucine + 2-oxoglutarate = 4-methyl-2-oxopentanoate + L-glutamate
- AspB, Alanine aminotransferase (COG0436; EC 2.6.1.2): FFI11_RS03950 (WP_138826966.1, 397 aa), FFI11_RS07325 (WP_138825935.1, 395 aa), FFI11_RS16375 (WP_138823935.1, 424 aa), FFI11_RS16715 (WP_138823824.1, 378 aa), FFI11_RS19035 (WP_168210151.1, 398 aa)
  L-alanine + 2-oxoglutarate = pyruvate + L-glutamate
Not found in this genome: TyrB (COG1448)
